Organism: Cyprinus carpio carpio. Proteins placed by automatic annotation (unreviewed entries).

Member: glucosylceramidase (EC 3.2.1.45); galactosylceramidase (EC 3.2.1.46). Genes: ENSCCRG00000043850.2 (A0A8C1ERQ6)
  a beta-D-glucosyl-(1<->1')-N-acylsphing-4-enine + H2O = an N-acylsphing-4-enine + D-glucose [RHEA:13269]
  a beta-D-galactosyl-(1<->1')-N-acylsphing-4-enine + cholesterol = cholesteryl 3-beta-D-galactoside + an N-acylsphing-4-enine [RHEA:70235]
  cholesteryl 3-beta-D-glucoside + H2O = cholesterol + D-glucose [RHEA:11956]
  1-(beta-D-galactosyl)-N-dodecanoylsphing-4-enine + cholesterol = cholesteryl 3-beta-D-galactoside + N-dodecanoylsphing-4-enine [RHEA:70255]
  beta-D-glucosyl-N-(9Z-octadecenoyl)-sphing-4E-enine + cholesterol = N-(9Z-octadecenoyl)-sphing-4-enine + cholesteryl 3-beta-D-glucoside [RHEA:58324]
  a beta-D-galactosyl-(1<->1')-N-acylsphing-4-enine + H2O = D-galactose + an N-acylsphing-4-enine [RHEA:14297]
  a beta-D-glucosyl-(1<->1')-N-acylsphing-4-enine + cholesterol = cholesteryl 3-beta-D-glucoside + an N-acylsphing-4-enine [RHEA:58264]
  beta-D-glucosyl-(1<->1)-N-octadecanoylsphing-4-enine + cholesterol = cholesteryl 3-beta-D-glucoside + N-octadecanoylsphing-4-enine [RHEA:70311]
  beta-D-xylosyl-(1<->1')-N-(9Z-octadecenoyl)-sphing-4-enine + cholesterol = cholesteryl 3-beta-D-xyloside + N-(9Z-octadecenoyl)-sphing-4-enine [RHEA:70251]
  beta-D-glucosyl-N-octanoylsphing-4E-enine + cholesterol = N-octanoylsphing-4-enine + cholesteryl 3-beta-D-glucoside [RHEA:70303]
  beta-D-glucosyl-(1<->1')-N-(15Z-tetracosenoyl)-sphing-4-enine + cholesterol = N-(15Z-tetracosenoyl)-sphing-4-enine + cholesteryl 3-beta-D-glucoside [RHEA:70315]
  a beta-D-xylosyl-(1<->1')-N-acylsphing-4-enine + cholesterol = cholesteryl 3-beta-D-xyloside + an N-acylsphing-4-enine [RHEA:70239]
  beta-D-glucosyl-N-dodecanoylsphing-4-enine + cholesterol = N-dodecanoylsphing-4-enine + cholesteryl 3-beta-D-glucoside [RHEA:70307]
Member: galactosylceramidase (EC 3.2.1.46); glucosylceramidase (EC 3.2.1.45). Genes: ENSCCRG00000043850.2 (A0A8C1ERM1)
  a beta-D-galactosyl-(1<->1')-N-acylsphing-4-enine + H2O = D-galactose + an N-acylsphing-4-enine [RHEA:14297]
  a beta-D-glucosyl-(1<->1')-N-acylsphing-4-enine + cholesterol = cholesteryl 3-beta-D-glucoside + an N-acylsphing-4-enine [RHEA:58264]
  a beta-D-galactosyl-(1<->1')-N-acylsphing-4-enine + cholesterol = cholesteryl 3-beta-D-galactoside + an N-acylsphing-4-enine [RHEA:70235]
  a beta-D-glucosyl-(1<->1')-N-acylsphing-4-enine + H2O = an N-acylsphing-4-enine + D-glucose [RHEA:13269]
  cholesteryl 3-beta-D-glucoside + H2O = cholesterol + D-glucose [RHEA:11956]
  beta-D-glucosyl-N-(9Z-octadecenoyl)-sphing-4E-enine + cholesterol = N-(9Z-octadecenoyl)-sphing-4-enine + cholesteryl 3-beta-D-glucoside [RHEA:58324]
  1-(beta-D-galactosyl)-N-dodecanoylsphing-4-enine + cholesterol = cholesteryl 3-beta-D-galactoside + N-dodecanoylsphing-4-enine [RHEA:70255]
  a beta-D-xylosyl-(1<->1')-N-acylsphing-4-enine + cholesterol = cholesteryl 3-beta-D-xyloside + an N-acylsphing-4-enine [RHEA:70239]
  beta-D-glucosyl-N-octanoylsphing-4E-enine + cholesterol = N-octanoylsphing-4-enine + cholesteryl 3-beta-D-glucoside [RHEA:70303]
  beta-D-glucosyl-(1<->1')-N-(15Z-tetracosenoyl)-sphing-4-enine + cholesterol = N-(15Z-tetracosenoyl)-sphing-4-enine + cholesteryl 3-beta-D-glucoside [RHEA:70315]
  beta-D-glucosyl-(1<->1)-N-octadecanoylsphing-4-enine + cholesterol = cholesteryl 3-beta-D-glucoside + N-octadecanoylsphing-4-enine [RHEA:70311]
  beta-D-glucosyl-N-dodecanoylsphing-4-enine + cholesterol = N-dodecanoylsphing-4-enine + cholesteryl 3-beta-D-glucoside [RHEA:70307]
  beta-D-xylosyl-(1<->1')-N-(9Z-octadecenoyl)-sphing-4-enine + cholesterol = cholesteryl 3-beta-D-xyloside + N-(9Z-octadecenoyl)-sphing-4-enine [RHEA:70251]
Member. Genes: ENSCCRG00000008294.2 (A0A8C1A975), ENSCCRG00000030051.2 (A0A8C1D208)
  cholesterol(in) = cholesterol(out) [RHEA:39747]

Pathway: cholesterol metabolism (steroid metabolism) in Cyprinus carpio carpio.
